C.cajan_17693 targets
Cajanus cajan, PlantRegMap

Method: promoter motif matches that lie in conserved elements or pass the FunTFBS conservation filter

Targets with a functional binding site (FunTFBS) (385):
C.cajan_30250, C.cajan_00316, C.cajan_20695, C.cajan_17849, C.cajan_20477, C.cajan_01391, C.cajan_16963, C.cajan_09732, C.cajan_15661, C.cajan_11099, C.cajan_18265, C.cajan_21351, C.cajan_07608, C.cajan_07988, C.cajan_10781, C.cajan_31363, C.cajan_07273, C.cajan_37172, C.cajan_28058, C.cajan_47093, C.cajan_20627, C.cajan_25585, C.cajan_30917, C.cajan_23499, C.cajan_12369,
C.cajan_25595, C.cajan_12686, C.cajan_07303, C.cajan_30727, C.cajan_09466, C.cajan_02869, C.cajan_12443, C.cajan_29190, C.cajan_23083, C.cajan_12691, C.cajan_47237, C.cajan_25353, C.cajan_36280, C.cajan_18809, C.cajan_16775, C.cajan_16581, C.cajan_43766, C.cajan_24777, C.cajan_12680, C.cajan_07173, C.cajan_42514, C.cajan_20960, C.cajan_07435, C.cajan_34550, C.cajan_08221,
C.cajan_12201, C.cajan_38027, C.cajan_19361, C.cajan_12433, C.cajan_19609, C.cajan_30066, C.cajan_23449, C.cajan_05335, C.cajan_41444, C.cajan_21244, C.cajan_37526, C.cajan_04086, C.cajan_23813, C.cajan_11429, C.cajan_19117, C.cajan_05653, C.cajan_04837, C.cajan_21704, C.cajan_15541, C.cajan_43442, C.cajan_21098, C.cajan_21527, C.cajan_23440, C.cajan_16467, C.cajan_26125,
C.cajan_01698, C.cajan_27865, C.cajan_17162, C.cajan_22238, C.cajan_09773, C.cajan_09461, C.cajan_28601, C.cajan_41625, C.cajan_14894, C.cajan_09635, C.cajan_27023, C.cajan_28787, C.cajan_09882, C.cajan_39161, C.cajan_34772, C.cajan_03392, C.cajan_26829, C.cajan_13677, C.cajan_24664, C.cajan_03710, C.cajan_40552, C.cajan_31819, C.cajan_05762, C.cajan_33045, C.cajan_25593,
C.cajan_12766, C.cajan_08201, C.cajan_09182, C.cajan_34008, C.cajan_36386, C.cajan_07927, C.cajan_17839, C.cajan_13135, C.cajan_06958, C.cajan_10900, C.cajan_02908, C.cajan_21127, C.cajan_19465, C.cajan_29037, C.cajan_14934, C.cajan_35304, C.cajan_18095, C.cajan_17859, C.cajan_23517, C.cajan_13083, C.cajan_06787, C.cajan_16937, C.cajan_39744, C.cajan_18894, C.cajan_22212,
C.cajan_33403, C.cajan_17916, C.cajan_17080, C.cajan_11247, C.cajan_12278, C.cajan_16393, C.cajan_07305, C.cajan_25036, C.cajan_23979, C.cajan_23469, C.cajan_10072, C.cajan_14030, C.cajan_17229, C.cajan_16463, C.cajan_14221, C.cajan_23087, C.cajan_27908, C.cajan_17851, C.cajan_34102, C.cajan_31078, C.cajan_17385, C.cajan_01845, C.cajan_08025, C.cajan_28829, C.cajan_10290,
C.cajan_25084, C.cajan_05835, C.cajan_07078, C.cajan_24475, C.cajan_46974, C.cajan_32714, C.cajan_19332, C.cajan_25638, C.cajan_20381, C.cajan_23532, C.cajan_21445, C.cajan_21158, C.cajan_30216, C.cajan_19310, C.cajan_21607, C.cajan_06021, C.cajan_04551, C.cajan_09013, C.cajan_10915, C.cajan_09883, C.cajan_03597, C.cajan_29166, C.cajan_08837, C.cajan_24318, C.cajan_11090,
C.cajan_30692, C.cajan_18241, C.cajan_00992, C.cajan_04471, C.cajan_41293, C.cajan_25586, C.cajan_19993, C.cajan_06897, C.cajan_07102, C.cajan_18215, C.cajan_04271, C.cajan_06861, C.cajan_24061, C.cajan_33320, C.cajan_10428, C.cajan_17702, C.cajan_00007, C.cajan_40879, C.cajan_09571, C.cajan_09183, C.cajan_17902, C.cajan_12974, C.cajan_22476, C.cajan_06103, C.cajan_14731,
C.cajan_11084, C.cajan_12606, C.cajan_12067, C.cajan_12480, C.cajan_05146, C.cajan_07922, C.cajan_26561, C.cajan_01383, C.cajan_00100, C.cajan_11441, C.cajan_31762, C.cajan_35213, C.cajan_00779, C.cajan_11547, C.cajan_07826, C.cajan_01196, C.cajan_42871, C.cajan_44114, C.cajan_08841, C.cajan_06762, C.cajan_02223, C.cajan_15012, C.cajan_34208, C.cajan_24546, C.cajan_12738,
C.cajan_10683, C.cajan_11079, C.cajan_09262, C.cajan_27685, C.cajan_04269, C.cajan_16917, C.cajan_37180, C.cajan_39189, C.cajan_41261, C.cajan_31496, C.cajan_18902, C.cajan_06322, C.cajan_21308, C.cajan_45214, C.cajan_15899, C.cajan_21525, C.cajan_22948, C.cajan_26949, C.cajan_19686, C.cajan_11446, C.cajan_27940, C.cajan_27938, C.cajan_12605, C.cajan_26572, C.cajan_29197,
C.cajan_18802, C.cajan_48028, C.cajan_09824, C.cajan_13351, C.cajan_00262, C.cajan_27090, C.cajan_40814, C.cajan_10759, C.cajan_26506, C.cajan_16464, C.cajan_23498, C.cajan_31194, C.cajan_30277, C.cajan_41260, C.cajan_16728, C.cajan_19309, C.cajan_25737, C.cajan_15835, C.cajan_40232, C.cajan_14027, C.cajan_16151, C.cajan_01001, C.cajan_05096, C.cajan_19119, C.cajan_18940,
C.cajan_03548, C.cajan_20931, C.cajan_25004, C.cajan_21259, C.cajan_28604, C.cajan_33868, C.cajan_17395, C.cajan_07792, C.cajan_26236, C.cajan_29735, C.cajan_44165, C.cajan_44780, C.cajan_00424, C.cajan_02701, C.cajan_27317, C.cajan_42534, C.cajan_21007, C.cajan_11257, C.cajan_27919, C.cajan_33305, C.cajan_18693, C.cajan_02937, C.cajan_03709, C.cajan_04781, C.cajan_21532,
C.cajan_32175, C.cajan_06784, C.cajan_24349, C.cajan_25463, C.cajan_15653, C.cajan_02240, C.cajan_44221, C.cajan_18705, C.cajan_11089, C.cajan_24303, C.cajan_11213, C.cajan_17064, C.cajan_22133, C.cajan_39361, C.cajan_18970, C.cajan_13137, C.cajan_33547, C.cajan_15182, C.cajan_40169, C.cajan_23329, C.cajan_06512, C.cajan_11532, C.cajan_16984, C.cajan_03972, C.cajan_45699,
C.cajan_24710, C.cajan_20024, C.cajan_40869, C.cajan_10095, C.cajan_23873, C.cajan_26347, C.cajan_07515, C.cajan_06790, C.cajan_14699, C.cajan_44817, C.cajan_41074, C.cajan_07920, C.cajan_03096, C.cajan_08001, C.cajan_28057, C.cajan_18258, C.cajan_08017, C.cajan_41431, C.cajan_25549, C.cajan_39959, C.cajan_25002, C.cajan_11085, C.cajan_19340, C.cajan_06051, C.cajan_40641,
C.cajan_25078, C.cajan_12006, C.cajan_02752, C.cajan_16652, C.cajan_27877, C.cajan_11209, C.cajan_02627, C.cajan_41649, C.cajan_03692, C.cajan_00038, C.cajan_45540, C.cajan_14668, C.cajan_07939, C.cajan_00004, C.cajan_21724, C.cajan_12026, C.cajan_18887, C.cajan_10790, C.cajan_38538, C.cajan_37337, C.cajan_23100, C.cajan_16934, C.cajan_31252, C.cajan_21384, C.cajan_26089,
C.cajan_21170, C.cajan_17238, C.cajan_29557, C.cajan_20559, C.cajan_07989, C.cajan_03250, C.cajan_37921, C.cajan_06174, C.cajan_07558, C.cajan_07160

Targets with a motif in a conserved element (563):
C.cajan_00047 C.cajan_00051 C.cajan_00201 C.cajan_00230 C.cajan_00285 C.cajan_00479 C.cajan_00695 C.cajan_00782 C.cajan_00950 C.cajan_00952 C.cajan_00991 C.cajan_01022 C.cajan_01163 C.cajan_01180 C.cajan_01363 C.cajan_01442 C.cajan_01451 C.cajan_01544 C.cajan_01545 C.cajan_01552 C.cajan_01631 C.cajan_01709 C.cajan_02189 C.cajan_02329 C.cajan_02449
C.cajan_02623 C.cajan_02642 C.cajan_02693 C.cajan_02875 C.cajan_02974 C.cajan_03159 C.cajan_03193 C.cajan_03216 C.cajan_03367 C.cajan_03374 C.cajan_03387 C.cajan_03393 C.cajan_03406 C.cajan_03436 C.cajan_03519 C.cajan_03690 C.cajan_03730 C.cajan_03749 C.cajan_03816 C.cajan_03836 C.cajan_03857 C.cajan_03872 C.cajan_03910 C.cajan_04003 C.cajan_04033
C.cajan_04034 C.cajan_04048 C.cajan_04056 C.cajan_04092 C.cajan_04102 C.cajan_04131 C.cajan_04141 C.cajan_04179 C.cajan_04187 C.cajan_04201 C.cajan_04255 C.cajan_04256 C.cajan_04360 C.cajan_04379 C.cajan_04426 C.cajan_04494 C.cajan_04650 C.cajan_04658 C.cajan_04764 C.cajan_04881 C.cajan_04896 C.cajan_05190 C.cajan_05225 C.cajan_05242 C.cajan_05465
C.cajan_05480 C.cajan_05571 C.cajan_05637 C.cajan_05643 C.cajan_05651 C.cajan_05668 C.cajan_05676 C.cajan_05688 C.cajan_05786 C.cajan_05796 C.cajan_05868 C.cajan_05878 C.cajan_05946 C.cajan_05964 C.cajan_05971 C.cajan_06015 C.cajan_06030 C.cajan_06156 C.cajan_06275 C.cajan_06464 C.cajan_06513 C.cajan_06635 C.cajan_06665 C.cajan_06666 C.cajan_06706
C.cajan_06801 C.cajan_06855 C.cajan_06963 C.cajan_06996 C.cajan_07008 C.cajan_07020 C.cajan_07197 C.cajan_07287 C.cajan_07384 C.cajan_07487 C.cajan_07510 C.cajan_07512 C.cajan_07517 C.cajan_07589 C.cajan_07599 C.cajan_07618 C.cajan_07628 C.cajan_07811 C.cajan_07820 C.cajan_07855 C.cajan_07924 C.cajan_07940 C.cajan_08050 C.cajan_08166 C.cajan_08305
C.cajan_08311 C.cajan_08325 C.cajan_08380 C.cajan_08411 C.cajan_08421 C.cajan_08442 C.cajan_08482 C.cajan_08513 C.cajan_08541 C.cajan_08852 C.cajan_08973 C.cajan_09038 C.cajan_09072 C.cajan_09082 C.cajan_09116 C.cajan_09216 C.cajan_09298 C.cajan_09345 C.cajan_09459 C.cajan_09647 C.cajan_09649 C.cajan_09784 C.cajan_09819 C.cajan_09886 C.cajan_09974
C.cajan_10000 C.cajan_10012 C.cajan_10050 C.cajan_10154 C.cajan_10182 C.cajan_10289 C.cajan_10296 C.cajan_10342 C.cajan_10346 C.cajan_10474 C.cajan_10511 C.cajan_10572 C.cajan_10703 C.cajan_10720 C.cajan_10798 C.cajan_10804 C.cajan_10810 C.cajan_10829 C.cajan_10894 C.cajan_10901 C.cajan_10955 C.cajan_10957 C.cajan_11076 C.cajan_11122 C.cajan_11188
C.cajan_11271 C.cajan_11289 C.cajan_11301 C.cajan_11422 C.cajan_11561 C.cajan_11588 C.cajan_11597 C.cajan_11895 C.cajan_11915 C.cajan_11919 C.cajan_11948 C.cajan_12148 C.cajan_12239 C.cajan_12447 C.cajan_12540 C.cajan_12551 C.cajan_12657 C.cajan_12775 C.cajan_12782 C.cajan_12788 C.cajan_12874 C.cajan_12896 C.cajan_12936 C.cajan_12954 C.cajan_12983
C.cajan_13023 C.cajan_13086 C.cajan_13092 C.cajan_13392 C.cajan_13400 C.cajan_13410 C.cajan_13426 C.cajan_13480 C.cajan_13621 C.cajan_13629 C.cajan_13678 C.cajan_13786 C.cajan_13807 C.cajan_13818 C.cajan_13928 C.cajan_13987 C.cajan_13996 C.cajan_14132 C.cajan_14251 C.cajan_14316 C.cajan_14370 C.cajan_14588 C.cajan_14616 C.cajan_14718 C.cajan_14892
C.cajan_15237 C.cajan_15326 C.cajan_15401 C.cajan_15511 C.cajan_15519 C.cajan_15538 C.cajan_15542 C.cajan_15667 C.cajan_15834 C.cajan_15873 C.cajan_15892 C.cajan_16030 C.cajan_16244 C.cajan_16413 C.cajan_16505 C.cajan_16600 C.cajan_16627 C.cajan_16647 C.cajan_16785 C.cajan_16822 C.cajan_16828 C.cajan_17003 C.cajan_17235 C.cajan_17258 C.cajan_17275
C.cajan_17510 C.cajan_17548 C.cajan_17584 C.cajan_17603 C.cajan_17828 C.cajan_18031 C.cajan_18066 C.cajan_18132 C.cajan_18144 C.cajan_18216 C.cajan_18527 C.cajan_18543 C.cajan_18566 C.cajan_18844 C.cajan_18910 C.cajan_18920 C.cajan_19064 C.cajan_19146 C.cajan_19257 C.cajan_19424 C.cajan_19490 C.cajan_19802 C.cajan_19874 C.cajan_19893 C.cajan_19931
C.cajan_19999 C.cajan_20289 C.cajan_20293 C.cajan_20340 C.cajan_20466 C.cajan_20484 C.cajan_20485 C.cajan_20543 C.cajan_20654 C.cajan_20790 C.cajan_20802 C.cajan_20815 C.cajan_20848 C.cajan_20851 C.cajan_20896 C.cajan_20900 C.cajan_20913 C.cajan_20948 C.cajan_20954 C.cajan_20973 C.cajan_21000 C.cajan_21164 C.cajan_21183 C.cajan_21280 C.cajan_21316
C.cajan_21368 C.cajan_21516 C.cajan_21530 C.cajan_21559 C.cajan_21613 C.cajan_21875 C.cajan_22149 C.cajan_22366 C.cajan_22488 C.cajan_22514 C.cajan_22577 C.cajan_22672 C.cajan_22777 C.cajan_22782 C.cajan_22868 C.cajan_22994 C.cajan_23043 C.cajan_23135 C.cajan_23176 C.cajan_23209 C.cajan_23212 C.cajan_23241 C.cajan_23310 C.cajan_23366 C.cajan_23479
C.cajan_23643 C.cajan_23661 C.cajan_23696 C.cajan_23879 C.cajan_23886 C.cajan_23939 C.cajan_23982 C.cajan_24006 C.cajan_24096 C.cajan_24231 C.cajan_24310 C.cajan_24330 C.cajan_24500 C.cajan_24543 C.cajan_24587 C.cajan_24588 C.cajan_24646 C.cajan_24769 C.cajan_24868 C.cajan_24926 C.cajan_25016 C.cajan_25050 C.cajan_25086 C.cajan_25099 C.cajan_25120
C.cajan_25146 C.cajan_25298 C.cajan_25335 C.cajan_25445 C.cajan_25483 C.cajan_25574 C.cajan_25870 C.cajan_25881 C.cajan_25968 C.cajan_26009 C.cajan_26140 C.cajan_26217 C.cajan_26381 C.cajan_26477 C.cajan_26664 C.cajan_26668 C.cajan_26706 C.cajan_26853 C.cajan_26860 C.cajan_26861 C.cajan_27034 C.cajan_27135 C.cajan_27182 C.cajan_27251 C.cajan_27497
C.cajan_27526 C.cajan_27568 C.cajan_27582 C.cajan_27598 C.cajan_27632 C.cajan_27677 C.cajan_27696 C.cajan_27752 C.cajan_27876 C.cajan_27894 C.cajan_27961 C.cajan_27994 C.cajan_28046 C.cajan_28085 C.cajan_28086 C.cajan_28159 C.cajan_28176 C.cajan_28180 C.cajan_28225 C.cajan_28297 C.cajan_28342 C.cajan_28392 C.cajan_28399 C.cajan_28404 C.cajan_28450
C.cajan_28511 C.cajan_28617 C.cajan_28773 C.cajan_28809 C.cajan_29119 C.cajan_29124 C.cajan_29181 C.cajan_29207 C.cajan_29451 C.cajan_29736 C.cajan_29742 C.cajan_29827 C.cajan_29906 C.cajan_30033 C.cajan_30071 C.cajan_30072 C.cajan_30078 C.cajan_30079 C.cajan_30084 C.cajan_30370 C.cajan_30382 C.cajan_30508 C.cajan_30667 C.cajan_30709 C.cajan_30733
C.cajan_30741 C.cajan_30742 C.cajan_30818 C.cajan_30924 C.cajan_31004 C.cajan_31076 C.cajan_31322 C.cajan_31376 C.cajan_31384 C.cajan_31603 C.cajan_31692 C.cajan_31752 C.cajan_31753 C.cajan_31807 C.cajan_32035 C.cajan_32036 C.cajan_32054 C.cajan_32066 C.cajan_32067 C.cajan_32114 C.cajan_32158 C.cajan_32196 C.cajan_32322 C.cajan_32479 C.cajan_32596
C.cajan_32624 C.cajan_32640 C.cajan_32641 C.cajan_32642 C.cajan_32745 C.cajan_32926 C.cajan_32928 C.cajan_32967 C.cajan_33324 C.cajan_33352 C.cajan_33424 C.cajan_33435 C.cajan_33461 C.cajan_33507 C.cajan_33985 C.cajan_34031 C.cajan_34060 C.cajan_34070 C.cajan_34116 C.cajan_34261 C.cajan_34347 C.cajan_34412 C.cajan_34449 C.cajan_34635 C.cajan_34658
C.cajan_34659 C.cajan_34666 C.cajan_34677 C.cajan_34678 C.cajan_34765 C.cajan_34799 C.cajan_34919 C.cajan_34956 C.cajan_35293 C.cajan_35354 C.cajan_35363 C.cajan_35832 C.cajan_35869 C.cajan_35997 C.cajan_36098 C.cajan_36140 C.cajan_36184 C.cajan_36319 C.cajan_36472 C.cajan_36486 C.cajan_36650 C.cajan_36700 C.cajan_36831 C.cajan_36934 C.cajan_37393
C.cajan_37470 C.cajan_37499 C.cajan_37551 C.cajan_37595 C.cajan_37843 C.cajan_37909 C.cajan_37925 C.cajan_38164 C.cajan_38211 C.cajan_38315 C.cajan_38524 C.cajan_38581 C.cajan_38747 C.cajan_38751 C.cajan_38752 C.cajan_38775 C.cajan_38980 C.cajan_39023 C.cajan_39165 C.cajan_39195 C.cajan_39202 C.cajan_39279 C.cajan_39399 C.cajan_39553 C.cajan_39554
C.cajan_39758 C.cajan_39782 C.cajan_39862 C.cajan_39933 C.cajan_39936 C.cajan_40172 C.cajan_40201 C.cajan_40294 C.cajan_40567 C.cajan_40873 C.cajan_40904 C.cajan_40928 C.cajan_40974 C.cajan_41043 C.cajan_41056 C.cajan_41426 C.cajan_41738 C.cajan_41761 C.cajan_41887 C.cajan_41932 C.cajan_42169 C.cajan_42268 C.cajan_42378 C.cajan_42592 C.cajan_43642
C.cajan_43812 C.cajan_43876 C.cajan_43991 C.cajan_44032 C.cajan_44147 C.cajan_44487 C.cajan_45119 C.cajan_45438 C.cajan_45695 C.cajan_45835 C.cajan_46630 C.cajan_47924 C.cajan_48093
